Regulon: PH01000018G1460 targets
Species: Phyllostachys heterocycla
Database: PlantRegMap
Method: promoter motif matches that lie in conserved elements or pass the FunTFBS conservation filter

Targets with a functional binding site (FunTFBS) (21):
PH01000012G2620, PH01000017G0660, PH01000058G1380, PH01000104G0620, PH01000235G0970, PH01000259G1000, PH01000406G0320, PH01000413G0150, PH01000459G0010, PH01000603G0050, PH01000636G0440, PH01000950G0220, PH01001410G0460, PH01001600G0390, PH01001624G0020, PH01001899G0070, PH01002417G0210, PH01002692G0240, PH01002736G0210, PH01003490G0030, PH01004872G0080

Targets with a motif in a conserved element (75):
PH01005559G0080, PH01004203G0110, PH01000993G0660, PH01000458G0390, PH01000338G0800, PH01001443G0490, PH01000117G0920, PH01001078G0280, PH01000298G0530, PH01000834G0160, PH01004589G0020, PH01000043G1650, PH01000414G0740, PH01001123G0290, PH01000358G0180, PH01003422G0190, PH01000186G1040, PH01000536G0630, PH01003571G0060, PH01000803G0410, PH01000026G0350, PH01002126G0150, PH01002854G0220, PH01001358G0530, PH01001214G0510,
PH01000001G1960, PH01000352G0610, PH01006260G0050, PH01000492G0110, PH01001588G0470, PH01002132G0230, PH01000464G0910, PH01001588G0450, PH01002076G0320, PH01000436G0720, PH01000225G0520, PH01000132G0180, PH01004749G0010, PH01003456G0170, PH01000335G0720, PH01000107G0400, PH01000046G0970, PH01000061G1050, PH01006123G0020, PH01001536G0040, PH01000597G0190, PH01000049G0260, PH01001588G0430, PH01001477G0200, PH01000868G0220,
PH01000010G0280, PH01000026G2140, PH01000117G0120, PH01000097G0900, PH01000017G0270, PH01001524G0090, PH01001991G0380, PH01000073G1260, PH01002002G0020, PH01000705G0460, PH01002419G0380, PH01000058G0390, PH01000056G0630, PH01000141G0020, PH01002854G0180, PH01000299G0140, PH01002653G0350, PH01000300G0800, PH01000617G0250, PH01001153G0210, PH01000203G0810, PH01001113G0050, PH01000036G1110, PH01000410G0620, PH01001052G0430
